EMBL GEMs Legionella feeleii WO 44C: Folate Metabolism
Organism: Legionella feeleii WO 44C
7 reactions and 5 genes.
The model file names no subsystems; reactions are grouped by the subsystem or pathway that their identifiers have in BiGG, VMH, KEGG or MetaCyc, so a group may be only a fragment of its pathway.

1. Glycolaldehyde dehydrogenase (GCALDD), EC 1.2.1.21
   Glycolaldehyde + H2O + NAD+ -> Glycolate + 2 H+ + NADH  (cytosol)
   Genes: WP_058443275.1

2. Methylenetetrahydrofolate dehydrogenase (NADP) (MTHFD), EC 1.5.1.5
   5,10-Methylenetetrahydrofolate + NADP+ <-> 5,10-Methenyltetrahydrofolate + NADPH  (cytosol)
   Genes: WP_058447981.1

3. Methenyltetrahydrofolate cyclohydrolase (MTHFC), EC 3.5.4.9
   H2O + 5,10-Methenyltetrahydrofolate <-> 10-Formyltetrahydrofolate + H+  (cytosol)
   Genes: WP_058447981.1

4. Tetrahydrofolate aminomethyltransferase (THFAT), EC 2.1.2.10
   H2O + 5,10-Methenyltetrahydrofolate -> 5-Formyltetrahydrofolate + H+  (cytosol)
   Genes: WP_058443287.1

5. Aminomethyltransferase (FOMETRi), EC 2.1.2.10
   5-Formyltetrahydrofolate + H+ -> H2O + 5,10-Methenyltetrahydrofolate  (cytosol)
   Genes: WP_058446994.1

6. Dihydrofolate reductase (DHFOR2)
   7,8-Dihydrofolate + NADP+ <-> NADPH + Folate  (cytosol)
   Genes: WP_058447972.1

7. Folate reductase (FOLR2), EC 1.5.1.3
   NADPH + Folate -> 7,8-Dihydrofolate + NADP+  (cytosol)
   Genes: WP_058447972.1